Organism: Campylobacter sputorum subsp. sputorum. Proteins placed by automatic annotation (unreviewed entries).

Sub-pathway: FMN from riboflavin (ATP route)
Step 1 of 1: riboflavin kinase (EC 2.7.1.26); FAD synthase (EC 2.7.7.2). Genes: ribF (NCTC12475_01591, A0A381DLK8)
  riboflavin + ATP = FMN + ADP + H(+) [RHEA:14357]
  FMN + ATP + H(+) = FAD + diphosphate [RHEA:17237]

Pathway: FMN biosynthesis (cofactor biosynthesis) in Campylobacter sputorum subsp. sputorum.
